Organism: Danio rerio

Receptors in cell-cell communication lists:
rca2.2: listed by ConnectomeDB2025; inferred from the human pair; PMID 17449467
thy1: listed by ConnectomeDB2025; inferred from the human pair; PMID 22210915

Ligand: adgre5b.3